Pathway: Histidine metabolism - Microbacterium testaceum
KEGG pathway mts00340
Organism: Microbacterium testaceum (Prokaryotes > Bacteria > Actinomycetota > Microbacterium)
Derived from the reference map by orthology, which does not show that the pathway is active here.
Class: Metabolism > Amino acid metabolism

[Histidine biosynthesis, PRPP => histidine (module M00026, complete in this genome)]
Step 1: 5-Phospho-alpha-D-ribose 1-diphosphate <=> 1-(5-Phospho-D-ribosyl)-ATP. 1-(5-Phospho-D-ribosyl)-ATP + Diphosphate <=> ATP + 5-Phospho-alpha-D-ribose 1-diphosphate (R01071, EC 2.4.2.17). Catalysed by ATP phosphoribosyltransferase: hisG (MTES_3550).
Step 2: 1-(5-Phospho-D-ribosyl)-ATP => Phosphoribosyl-AMP. 1-(5-Phospho-D-ribosyl)-ATP + H2O <=> Phosphoribosyl-AMP + Diphosphate (R04035, EC 3.6.1.31). Catalysed by phosphoribosyl-ATP pyrophosphohydrolase: hisE (MTES_3549).
Step 3: Phosphoribosyl-AMP => 5-(5-Phospho-D-ribosylaminoformimino)-1-(5-phosphoribosyl)-imidazole-4-carboxamide. Phosphoribosyl-AMP + H2O <=> 5-(5-Phospho-D-ribosylaminoformimino)-1-(5-phosphoribosyl)-imidazole-4-carboxamide (R04037, EC 3.5.4.19). Catalysed by phosphoribosyl-AMP cyclohydrolase: hisI (MTES_3552).
Step 4: 5-(5-Phospho-D-ribosylaminoformimino)-1-(5-phosphoribosyl)-imidazole-4-carboxamide <=> N-(5'-Phospho-D-1'-ribulosylformimino)-5-amino-1-(5''-phospho-D-ribosyl)-4-imidazolecarboxamide (R04640, EC 5.3.1.16). Catalysed by phosphoribosyl isomerase A: priA (MTES_0288).
Step 5: N-(5'-Phospho-D-1'-ribulosylformimino)-5-amino-1-(5''-phospho-D-ribosyl)-4-imidazolecarboxamide => D-erythro-1-(Imidazol-4-yl)glycerol 3-phosphate. N-(5'-Phospho-D-1'-ribulosylformimino)-5-amino-1-(5''-phospho-D-ribosyl)-4-imidazolecarboxamide + L-Glutamine <=> D-erythro-1-(Imidazol-4-yl)glycerol 3-phosphate + 1-(5'-Phosphoribosyl)-5-amino-4-imidazolecarboxamide + L-Glutamate (R04558, EC 4.3.2.10). Catalysed by imidazole glycerol-phosphate synthase subunit HisF: hisF (MTES_3551); imidazole glycerol-phosphate synthase subunit HisH: hisH (MTES_0289).
Step 6: D-erythro-1-(Imidazol-4-yl)glycerol 3-phosphate => 3-(Imidazol-4-yl)-2-oxopropyl phosphate. D-erythro-1-(Imidazol-4-yl)glycerol 3-phosphate <=> 3-(Imidazol-4-yl)-2-oxopropyl phosphate + H2O (R03457, EC 4.2.1.19). Catalysed by imidazoleglycerol-phosphate dehydratase: hisB (MTES_0290).
Step 7: 3-(Imidazol-4-yl)-2-oxopropyl phosphate <=> L-Histidinol phosphate. L-Histidinol phosphate + 2-Oxoglutarate <=> 3-(Imidazol-4-yl)-2-oxopropyl phosphate + L-Glutamate (R03243, EC 2.6.1.9). Catalysed by histidinol-phosphate aminotransferase: hisC1 (MTES_0291), hisC2 (MTES_1660).
Step 8: L-Histidinol phosphate => L-Histidinol. L-Histidinol phosphate + H2O <=> L-Histidinol + Orthophosphate (R03013, EC 3.1.3.15). Catalysed by histidinol-phosphatase: MTES_3179.
Step 9: L-Histidinol => L-Histidinal. L-Histidinol + NAD+ <=> L-Histidinal + NADH + H+ (R03012, EC 1.1.1.23). Catalysed by histidinol dehydrogenase: hisD (MTES_0090).
Step 10: L-Histidinal => L-Histidine. L-Histidinal + H2O + NAD+ <=> L-Histidine + NADH + H+ (R01163, EC 1.1.1.23). Catalysed by histidinol dehydrogenase: hisD.

[Histidine degradation, histidine => N-formiminoglutamate => glutamate (module M00045, partly present)]
Step 1: L-Histidine => Urocanate. L-Histidine <=> Urocanate + Ammonia (R01168, EC 4.3.1.3). Catalysed by histidine ammonia-lyase: hutH (MTES_2832).
Step 2: Urocanate => 4-Imidazolone-5-propanoate. 4-Imidazolone-5-propanoate <=> Urocanate + H2O (R02914, EC 4.2.1.49). Catalysed by urocanate hydratase: MTES_1772.
Step 3: 4-Imidazolone-5-propanoate => N-Formimino-L-glutamate. 4-Imidazolone-5-propanoate + H2O <=> N-Formimino-L-glutamate (R02288, EC 3.5.2.7). Catalysed by imidazolonepropionase: MTES_1775.
Step 4: N-Formimino-L-glutamate => N-Formyl-L-glutamate. Reaction R02286. No gene is listed for this step.
Step 5: N-Formyl-L-glutamate => L-Glutamate. Reaction R00525. No gene is listed for this step.

[Further reactions]
  N-Methylhistamine => Methylimidazole acetaldehyde. N-Methylhistamine + H2O + Oxygen <=> Methylimidazole acetaldehyde + Ammonia + Hydrogen peroxide (R04674, EC 1.4.3.4). Catalysed by monoamine oxidase: MTES_1160.

[Modules complete in this genome]
  Histidine biosynthesis, PRPP => histidine (M00026)
